Organism: Bacillus methanolicus MGA3. Proteins placed by automatic annotation (unreviewed entries).

Other members. Genes: mmgB (BMMGA3_16175, I3EBN6)

Pathway: butanoate metabolism (lipid metabolism) in Bacillus methanolicus MGA3.
